# Virion - Ebolavirus, Lyssavirus and Morbillivirus - Cephus cinctus (wheat stem sawfly)
KEGG pathway ccin03265
Organism: Cephus cinctus (wheat stem sawfly) (Eukaryotes > Animals > Insects > Hymenoptera)
Derived from the reference map by orthology, which does not show that the pathway is active here.
Class: Genetic Information Processing > Information processing in viruses

Genes:
  Npc1a (107267403): NPC intracellular cholesterol transporter 1 isoform X1 [K12385]
  107269774: NPC1-like intracellular cholesterol transporter 1 isoform X1 [K12385]
  107271880: NPC intracellular cholesterol transporter 1 homolog 1b [K12385]
  Fas2 (107264163): fasciclin-2 isoform X4 [K06491]
